Organism: Pseudarthrobacter enclensis. Proteins placed by automatic annotation (unreviewed entries).

Sub-pathway: (S)-dihydroorotate from bicarbonate
Step 1 of 3: carbamoyl-phosphate synthase (glutamine-hydrolyzing) (EC 6.3.5.5); glutaminase (EC 3.5.1.2). Genes: carA (AS031_07045, A0A0V8IST4)
  hydrogencarbonate + L-glutamine + 2 ATP + H2O = carbamoyl phosphate + L-glutamate + 2 ADP + phosphate + 2 H(+) [RHEA:18633]
  L-glutamine + H2O = L-glutamate + NH4(+) [RHEA:15889]
Step 1 of 3: carbamoyl-phosphate synthase (glutamine-hydrolyzing) (EC 6.3.5.5); carbamoyl-phosphate synthase (ammonia) (EC 6.3.4.16). Genes: carB (AS031_07040, A0A0V8ISU2)
  hydrogencarbonate + L-glutamine + 2 ATP + H2O = carbamoyl phosphate + L-glutamate + 2 ADP + phosphate + 2 H(+) [RHEA:18633]
  hydrogencarbonate + NH4(+) + 2 ATP = carbamoyl phosphate + 2 ADP + phosphate + 2 H(+) [RHEA:18029]
Step 2 of 3: aspartate carbamoyltransferase (EC 2.1.3.2). Genes: pyrB (AS031_07060, A0A0V8IST3)
  carbamoyl phosphate + L-aspartate = N-carbamoyl-L-aspartate + phosphate + H(+) [RHEA:20013]
Step 3 of 3: dihydroorotase (EC 3.5.2.3). Genes: pyrC (AS031_07055, A0A0V8ISU1)
  (S)-dihydroorotate + H2O = N-carbamoyl-L-aspartate + H(+) [RHEA:24296]

Sub-pathway: orotate from (S)-dihydroorotate (quinone route)
Step 1 of 1: dihydroorotate dehydrogenase (quinone) (EC 1.3.5.2). Genes: pyrD (AS031_06835, A0A0V8IST8)
  (S)-dihydroorotate + a quinone = orotate + a quinol [RHEA:30187]

Sub-pathway: UMP from orotate
Step 1 of 2: orotate phosphoribosyltransferase (EC 2.4.2.10). Genes: pyrE (AS031_14985, A0A0V8IGT7)
  orotidine 5'-phosphate + diphosphate = orotate + 5-phospho-alpha-D-ribose 1-diphosphate [RHEA:10380]
Step 2 of 2: orotidine-5'-phosphate decarboxylase (EC 4.1.1.23). Genes: pyrF (AS031_07035, A0A0V8ISU3)
  orotidine 5'-phosphate + H(+) = UMP + CO2 [RHEA:11596]

Pathway: UMP biosynthesis via de novo pathway (pyrimidine metabolism) in Pseudarthrobacter enclensis.
